# Glycerophospholipid metabolism - Dietzia kunjamensis
KEGG pathway dkn00564
Organism: Dietzia kunjamensis (Prokaryotes > Bacteria > Actinomycetota > Dietzia)
Derived from the reference map by orthology, which does not show that the pathway is active here.
Class: Metabolism > Lipid metabolism

Reactions:
Phosphatidate => CDP-diacylglycerol. CTP + Phosphatidate <=> Diphosphate + CDP-diacylglycerol (R01799, EC 2.7.7.41). Catalysed by phosphatidate cytidylyltransferase: NHB83_08670.
1,2-Diacyl-sn-glycerol => Phosphatidate. ATP + 1,2-Diacyl-sn-glycerol <=> ADP + Phosphatidate (R02240, EC 2.7.1.107). Catalysed by diacylglycerol kinase (ATP): NHB83_12220, NHB83_15720.
sn-Glycero-3-phosphocholine => sn-Glycerol 3-phosphate + Choline. sn-Glycero-3-phosphocholine + H2O <=> Choline + sn-Glycerol 3-phosphate (R01030, EC 3.1.4.46). Catalysed by glycerophosphoryl diester phosphodiesterase: NHB83_01240.
sn-Glycerol 3-phosphate <=> Glycerone phosphate. sn-Glycerol 3-phosphate + NAD+ <=> Glycerone phosphate + NADH + H+ (R00842, EC 1.1.1.94). Catalysed by glycerol-3-phosphate dehydrogenase (NAD(P)+): NHB83_08885.
1-Acyl-sn-glycerol 3-phosphate => Phosphatidate. Phosphatidate + CoA <=> 1-Acyl-sn-glycerol 3-phosphate + Acyl-CoA (R02241, EC 2.3.1.51). Catalysed by 1-acyl-sn-glycerol-3-phosphate acyltransferase: NHB83_06115.
sn-Glycerol 3-phosphate <=> Glycerone phosphate. sn-Glycerol 3-phosphate + NADP+ <=> Glycerone phosphate + NADPH + H+ (R00844, EC 1.1.1.94). Catalysed by glycerol-3-phosphate dehydrogenase (NAD(P)+): NHB83_08885.
sn-Glycerol 3-phosphate <=> Glycerone phosphate. sn-Glycerol 3-phosphate + FAD <=> Glycerone phosphate + FADH2 (R00848, EC 1.1.5.3). Catalysed by glycerol-3-phosphate dehydrogenase: NHB83_04290, NHB83_15735.
sn-Glycero-3-phosphoethanolamine => Ethanolamine + sn-Glycerol 3-phosphate. sn-Glycero-3-phosphoethanolamine + H2O <=> Ethanolamine + sn-Glycerol 3-phosphate (R01470, EC 3.1.4.46). Catalysed by glycerophosphoryl diester phosphodiesterase: NHB83_01240.
CDP-diacylglycerol => Phosphatidylglycerophosphate. CDP-diacylglycerol + sn-Glycerol 3-phosphate <=> CMP + Phosphatidylglycerophosphate (R01801, EC 2.7.8.5). Catalysed by CDP-diacylglycerol---glycerol-3-phosphate 3-phosphatidyltransferase: pgsA (NHB83_08450).
CDP-diacylglycerol + Phosphatidylglycerol => Cardiolipin. Phosphatidylglycerol + CDP-diacylglycerol <=> Cardiolipin + CMP (R02030, EC 2.7.8.41). Catalysed by cardiolipin synthase (CMP-forming): NHB83_07010.
Phosphatidylglycerol => Cardiolipin. 2 Phosphatidylglycerol <=> Cardiolipin + Glycerol (R07390, EC 2.7.8.-). Catalysed by cardiolipin synthase A/B: NHB83_01145.
